Ribosome - Bradyrhizobium dasycarpae
KEGG pathway bdy03010
Organism: Bradyrhizobium dasycarpae (Prokaryotes > Bacteria > Alphaproteobacteria > Bradyrhizobium)
Projected from a reference pathway through KEGG orthologs, so not all of it need apply to this organism.
Only part of this genome's gene assignments is listed here.
Class: Genetic Information Processing > Translation

## Genes
  rplK (ACETMP_03315): large subunit ribosomal protein L11 [K02867]
  rplN (ACETMP_03435): large subunit ribosomal protein L14 [K02874]
  rplO (ACETMP_03480): 50S ribosomal protein L15 [K02876]
  rplP (ACETMP_03420): large subunit ribosomal protein L16 [K02878]
  rplR (ACETMP_03465): large subunit ribosomal protein L18 [K02881]
  rplX (ACETMP_03440): large subunit ribosomal protein L24 [K02895]
  ACETMP_18005: 50S ribosomal protein L25/general stress protein Ctc [K02897]
  rpmB (ACETMP_20595): large subunit ribosomal protein L28 [K02902]
  rplC (ACETMP_03385): large subunit ribosomal protein L3 [K02906]
  rpmE (ACETMP_28340): large subunit ribosomal protein L31 [K02909]
  rpmG (ACETMP_09125): large subunit ribosomal protein L33 [K02913]
  ykgO (ACETMP_18535): large subunit ribosomal protein L36 [K02919]
  rplI (ACETMP_04365): large subunit ribosomal protein L9 [K02939]
  rpsL (ACETMP_03360): small subunit ribosomal protein S12 [K02950]
  rpsN (ACETMP_03450): small subunit ribosomal protein S14 [K02954]
  rpsS (ACETMP_03405): small subunit ribosomal protein S19 [K02965]
  rpsF (ACETMP_04380): small subunit ribosomal protein S6 [K02990]
  rpsG (ACETMP_03365): small subunit ribosomal protein S7 [K02992]
  rpsH (ACETMP_03455): small subunit ribosomal protein S8 [K02994]
  rpsI (ACETMP_08445): small subunit ribosomal protein S9 [K02996]
